# Longevity regulating pathway - multiple species - Pongo abelii (Sumatran orangutan)
KEGG pathway pon04213
Organism: Pongo abelii (Sumatran orangutan) (Eukaryotes > Animals > Mammals > Primates)
Derived from the reference map by orthology, which does not show that the pathway is active here.
Class: Organismal Systems > Aging

Aging is a complex process of accumulation of molecular, cellular, and organ damage, leading to loss of function and increased vulnerability to disease and death. Despite the complexity of aging, recent work has shown that dietary restriction (DR) and genetic down-regulation of nutrient-sensing pathways, namely IIS (insulin/insulin-like growth factor signalling) and TOR (target-of- rapamycin) can substantially increase healthy life span of laboratory model organisms. These nutrient signaling pathways are conserved in various organisms. In worms, flies, and mammals, DR reduces signalling through IIS/TOR pathways, deactivating the PI3K/Akt/TOR intracellular signalling cascade and consequently activating the antiaging FOXO family transcription factor(s). In yeast, the effects of DR on life- span extension are associated with reduced activities of the TOR/Sch9 and Ras/PKA pathways and require the serine-threonine kinase Rim15 and transcription factors Gis1 and Msn2/4. These transcription factors (FOXO, DAF-16, Gis1, and Msn2/4) transactivate genes involved in resistance to oxidative stress, energy metabolism, DNA damage repair, glucose metabolism, autophagy and protection of proteins by chaperones.

Interactions and regulation (reference wiring, genes placed by orthology):
- Key: -> activation, -| inhibition, => induced expression, =| repressed expression, --- binding, -+- dissociation, ..> indirect effect, -/- lost interaction, ... state change.
- IGF1 -> IGF1R
- IGF1R -> HRAS/KRAS/NRAS
- HRAS/KRAS/NRAS -> PIK3CB group (PIK3CB, PIK3CG, PIK3CA, PIK3CD, PIK3R1, PIK3R3, PIK3R2, PIK3R5)
- PIK3CB group -> Phosphatidylinositol-3,4,5-trisphosphate
- Phosphatidylinositol-3,4,5-trisphosphate -> AKT1/AKT3/AKT2
- AKT1/AKT3/AKT2 -> ADCY1 group (ADCY1, ADCY2, ADCY3, ADCY4, ADCY5, ADCY6, ADCY7, ADCY8, ADCY9)
- AKT1/AKT3/AKT2 -| FOXO1/FOXO3 (phosphorylation)
- AKT1/AKT3/AKT2 -> MTOR/RPTOR/AKT1S1 (phosphorylation)
- AKT1/AKT3/AKT2 -> PRKAA2 group (PRKAA2, PRKAA1, PRKAB2, PRKAB1, PRKAG2, PRKAG3, PRKAG1) (indirect effect)
- ADCY1 group -> 3',5'-Cyclic AMP
- 3',5'-Cyclic AMP -> PRKACB/PRKACG/PRKACA
- PRKACB/PRKACG/PRKACA -| FOXO1/FOXO3 (phosphorylation)
- FOXO1/FOXO3 => SOD2; CAT; ATG5
- PRKAA2 group -| MTOR/RPTOR/AKT1S1
- MTOR/RPTOR/AKT1S1 -> RPS6KB1/RPS6KB2/100462008 [RPS6KB] (phosphorylation)
- INSR -> IRS1/IRS2/IRS4
- IRS1/IRS2/IRS4 -> PIK3CB group
- IGF1R -> IRS1; PIK3CB group
- IRS1 -> PIK3CB group
- AKT1/AKT3/AKT2 -| FOXO3 (phosphorylation)
- AKT1/AKT3/AKT2 -> MTOR/RPTOR (phosphorylation)
- FOXO3 => SOD2/SOD1; HSPA8 group (HSPA8, HSPA1A, HSPA6, HSPA1L, HSPA1B, CRYAB)
- MTOR/RPTOR -> RPS6KB1/RPS6KB2/100462008 [RPS6KB] (phosphorylation)
- MTOR/RPTOR -| EIF4EBP2
- EIF4EBP2 => SOD2/SOD1; HSPA8 group
- SIRT1 -> FOXO1/FOXO3
- PRKAA2 group -| MTOR/RPTOR
- HDAC1/HDAC2 -| SIRT1 (indirect effect)
- INSR -> IRS1; PIK3CG group (PIK3CB, PIK3CG, PIK3CA, PIK3CD)
- IRS1 -> PIK3CG group
- PIK3CG group -> Phosphatidylinositol-3,4,5-trisphosphate
- RPS6KB1/RPS6KB2/100462008 [RPS6KB] -| FOXA2
- FOXA2 => SOD2; CAT
- FOXO3 => SOD2; CAT
- SIRT1 -> FOXO3

Genes:
- PIK3CB (100432846): phosphatidylinositol 4,5-bisphosphate 3-kinase catalytic subunit beta isoform isoform X1 [K00922; EC 2.7.1.153]
- PIK3CG (100453085): phosphatidylinositol 4,5-bisphosphate 3-kinase catalytic subunit gamma isoform [K00922; EC 2.7.1.153]
- PIK3CA (100453779): phosphatidylinositol 4,5-bisphosphate 3-kinase catalytic subunit alpha isoform [K00922; EC 2.7.1.153]
- PIK3CD (103889133): phosphatidylinositol 4,5-bisphosphate 3-kinase catalytic subunit delta isoform isoform X1 [K00922; EC 2.7.1.153]
- PIK3R1 (100173589): phosphatidylinositol 3-kinase regulatory subunit alpha [K02649]
- PIK3R3 (100174298): phosphatidylinositol 3-kinase regulatory subunit gamma [K02649]
- PIK3R2 (100437617): phosphatidylinositol 3-kinase regulatory subunit beta [K02649]
- PIK3R5 (100455593): phosphoinositide 3-kinase regulatory subunit 5 isoform X3 [K02649]
- HRAS (100459427): GTPase HRas isoform X1 [K02833]
- HSPA8 (100172711): heat shock cognate 71 kDa protein [K03283]
- HSPA1A (100172826): heat shock 70 kDa protein 1 [K03283]
- HSPA6 (100454739): heat shock 70 kDa protein 6 [K03283]
- HSPA1L (100458051): heat shock 70 kDa protein 1-like [K03283]
- HSPA1B (103890872): heat shock 70 kDa protein 1 [K03283]
- CLPB (100174189): ATP-dependent Clp protease ATP-binding subunit ClpB [K03695]
- CAT (100171588): catalase [K03781; EC 1.11.1.6]
- PRKACB (100174748): cAMP-dependent protein kinase catalytic subunit beta isoform 2 [K04345; EC 2.7.11.11]
- PRKACG (100431906): cAMP-dependent protein kinase catalytic subunit gamma [K04345; EC 2.7.11.11]
- PRKACA (100437102): cAMP-dependent protein kinase catalytic subunit alpha isoform X1 [K04345; EC 2.7.11.11]
- AKT1 (100442100): RAC-alpha serine/threonine-protein kinase isoform X2 [K04456; EC 2.7.11.1]
- AKT3 (100448114): RAC-gamma serine/threonine-protein kinase isoform X1 [K04456; EC 2.7.11.1]
- AKT2 (100454279): RAC-beta serine/threonine-protein kinase isoform X3 [K04456; EC 2.7.11.1]
- INSR (100451422): insulin receptor isoform X3 [K04527; EC 2.7.10.1]
- SOD2 (100174061): superoxide dismutase [Mn], mitochondrial [K04564; EC 1.15.1.1]
- SOD1 (100172349): superoxide dismutase [Cu-Zn] [K04565; EC 1.15.1.1]
- RPS6KB1 (100456988): ribosomal protein S6 kinase beta-1 isoform X1 [K04688; EC 2.7.11.1]
- RPS6KB2 (100459428): ribosomal protein S6 kinase beta-2 isoform X2 [K04688; EC 2.7.11.1]
- 100462008: LOW QUALITY PROTEIN: ribosomal protein S6 kinase beta-1 [K04688; EC 2.7.11.1]
- IGF1R (100172156): insulin-like growth factor 1 receptor [K05087; EC 2.7.10.1]
- IGF1 (100444645): insulin-like growth factor I isoform X4 [K05459]
- HDAC1 (100172663): histone deacetylase 1 [K06067; EC 3.5.1.98]
- HDAC2 (100294534): histone deacetylase 2 [K06067; EC 3.5.1.98]
- IRS2 (100452233): insulin receptor substrate 2 [K07187]
- PRKAA2 (100172060): 5'-AMP-activated protein kinase catalytic subunit alpha-2 [K07198; EC 2.7.11.31]
- PRKAA1 (100174304): 5'-AMP-activated protein kinase catalytic subunit alpha-1 [K07198; EC 2.7.11.31]
- PRKAB2 (100172154): 5'-AMP-activated protein kinase subunit beta-2 [K07199]
- PRKAB1 (100173201): 5'-AMP-activated protein kinase subunit beta-1 [K07199]
- PRKAG2 (100173926): 5'-AMP-activated protein kinase subunit gamma-2 [K07200]
- PRKAG3 (100440280): 5'-AMP-activated protein kinase subunit gamma-3 [K07200]
- PRKAG1 (100442951): 5'-AMP-activated protein kinase subunit gamma-1 [K07200]
- FOXO1 (100460676): forkhead box protein O1 [K07201]
- MTOR (100456786): serine/threonine-protein kinase mTOR [K07203; EC 2.7.11.1]
- RPTOR (100434731): regulatory-associated protein of mTOR isoform X1 [K07204]
- KRAS (100462513): GTPase KRas isoform X1 [K07827]
- NRAS (100174317): GTPase NRas [K07828]
- FOXA2 (100437375): forkhead box protein A2, hepatocyte nuclear factor 3-beta [K08035]
- ADCY1 (100449504): adenylate cyclase type 1 [K08041; EC 4.6.1.1]
- ADCY2 (100445431): adenylate cyclase type 2 isoform X2 [K08042; EC 4.6.1.1]
- ADCY3 (100431221): adenylate cyclase type 3 isoform X1 [K08043; EC 4.6.1.1]
- ADCY4 (100460806): adenylate cyclase type 4 [K08044; EC 4.6.1.1]
- ADCY5 (100454138): adenylate cyclase type 5 isoform X1 [K08045; EC 4.6.1.1]
- ADCY6 (100438178): adenylate cyclase type 6 isoform X2 [K08046; EC 4.6.1.1]
- ADCY7 (100436577): adenylate cyclase type 7 [K08047; EC 4.6.1.1]
- ADCY8 (100461383): adenylate cyclase type 8 isoform X1 [K08048; EC 4.6.1.1]
- ADCY9 (103889530): adenylate cyclase type 9 isoform X1 [K08049; EC 4.6.1.1]
- ATG5 (100173376): autophagy protein 5 [K08339]
- FOXO3 (100451077): forkhead box protein O3 isoform X1 [K09408]
- CRYAB (100172850): crystallin, alpha B [K09542]
- SIRT1 (100443901): NAD-dependent protein deacetylase sirtuin-1 isoform X1 [K11411; EC 2.3.1.286]
- IRS1 (100442255): insulin receptor substrate 1 [K16172]
- AKT1S1 (100449244): proline-rich AKT1 substrate 1 isoform X1 [K16184]
- IRS4 (100458662): insulin receptor substrate 4 isoform X1 [K17446]
- EIF4EBP2 (100938657): eukaryotic translation initiation factor 4E binding protein 2 [K18644]
